EMBL GEMs Methylovulum psychrotolerans HV10 M2: Transport
Organism: Methylovulum psychrotolerans HV10 M2
42 reactions and 29 genes.
The model file names no subsystems; reactions are grouped by the subsystem or pathway that their identifiers have in BiGG, VMH, KEGG or MetaCyc, so a group may be only a fragment of its pathway.

- H+ [extracellular space] + 2-Phosphoglycolate [extracellular space] ⇌ 2-Phosphoglycolate [cytosol] + H+ [cytosol]. 2 Phosphoglycolate transport inout via proton symport, no gene assigned.
- L-Aspartate [extracellular space] + H+ [extracellular space] ⇌ L-Aspartate [cytosol] + H+ [cytosol]. L aspartate reversible transport via proton symport, encoded by WP_088618991.1.
- ATP [cytosol] + Calcium [cytosol] + H2O [cytosol] → ADP [cytosol] + H+ [cytosol] + Phosphate [cytosol] + Calcium [extracellular space]. Calcium efflux  via ABC system (EC 3.6.3, 3.6.3.8), encoded by WP_088620425.1.
- ATP [cytosol] + Cadmium [cytosol] + H2O [cytosol] → ADP [cytosol] + H+ [cytosol] + Phosphate [cytosol] + Cadmium [extracellular space]. Cadmium transport out via ABC system (EC 3.6.3.46), encoded by WP_088620868.1.
- Cadmium [cytosol] + H+ [extracellular space] + Potassium [extracellular space] → H+ [cytosol] + Potassium [cytosol] + Cadmium [extracellular space]. Cadminum transport out via antiport, encoded by WP_088621451.1.
- Citrate [extracellular space] + H+ [extracellular space] + Nickel [extracellular space] → Citrate [cytosol] + H+ [cytosol] + Nickel [cytosol]. Citrate transport in via Ni complex, no gene assigned.
- Co2+ [cytosol] ⇌ Co2+ [extracellular space]. Cobalt (Co+2) transport via diffusion (extracellular to cytoplasm), encoded by WP_088619325.1.
- H+ [extracellular space] + Chromate [cytosol] → H+ [cytosol] + Chromate [extracellular space]. Chromate transport out via proton antiport, encoded by WP_088620685.1.
- ATP [cytosol] + Cu2+ [cytosol] + H2O [cytosol] → ADP [cytosol] + H+ [cytosol] + Phosphate [cytosol] + Cu2+ [extracellular space]. Copper export via ATPase (EC 3.6.3.4), encoded by WP_088620868.1 or WP_088621579.1.
- Dodecanoate (n-C12:0) [periplasm] + H+ [periplasm] → Dodecanoate (n-C12:0) [cytosol] + H+ [cytosol]. Dodecanoate transport via proton symport, no gene assigned.
- Dihydroxyacetone [extracellular space] ⇌ Dihydroxyacetone [cytosol]. Dihydroxyacetone transport via facilitated diffusion, no gene assigned.
- ATP [cytosol] + H2O [cytosol] + Ethanesulfonate [extracellular space] → ADP [cytosol] + H+ [cytosol] + Phosphate [cytosol] + Ethanesulfonate [cytosol]. Ethanesulfonate transport via ABC system, no gene assigned.
- ATP [cytosol] + H2O [cytosol] + Fe2+ [extracellular space] → ADP [cytosol] + Fe2+ [cytosol] + H+ [cytosol] + Phosphate [cytosol]. Iron (II) transport via ABC system, encoded by WP_088620321.1 or WP_088621437.1.
- ATP [cytosol] + H2O [cytosol] + Fe3+ [extracellular space] → ADP [cytosol] + Fe3+ [cytosol] + H+ [cytosol] + Phosphate [cytosol]. Iron (III) transport via ABC system (EC 3.6.3.30), encoded by WP_088621437.1.
- Fumarate [extracellular space] + H+ [extracellular space] ⇌ Fumarate [cytosol] + H+ [cytosol]. Fumarate reversible transport via symport, encoded by WP_088618991.1.
- D-Galactose [extracellular space] + H+ [extracellular space] → D-Galactose [cytosol] + H+ [cytosol]. D galactose transport in via proton symport, encoded by WP_088620121.1.
- L-Glutamate [extracellular space] + H+ [extracellular space] ⇌ L-Glutamate [cytosol] + H+ [cytosol]. L glutamate transport via proton symport  reversible, encoded by WP_088618991.1 or WP_088619606.1.
- L-Glutamate [extracellular space] + Sodium [extracellular space] → L-Glutamate [cytosol] + Sodium [cytosol]. Na+/glutamate symport, encoded by WP_088618991.1.
- Glycine betaine [extracellular space] + H+ [extracellular space] ⇌ Glycine betaine [cytosol] + H+ [cytosol]. Glycine betaine transport via proton symport, reversible, no gene assigned.
- H+ [periplasm] + Hexadecanoate (n-C16:0) [periplasm] → H+ [cytosol] + Hexadecanoate (n-C16:0) [cytosol]. Hexadecanoate transport via proton symport, encoded by WP_088619513.1.
- ATP [cytosol] + H2O [cytosol] + Isethionate [extracellular space] → ADP [cytosol] + H+ [cytosol] + Phosphate [cytosol] + Isethionate [cytosol]. Isethionate transport via ABC system, no gene assigned.
- H+ [extracellular space] + L-Malate [extracellular space] ⇌ H+ [cytosol] + L-Malate [cytosol]. L malate reversible transport via proton symport, encoded by WP_088618991.1.
- H+ [periplasm] + L-Malate [periplasm] ⇌ H+ [cytosol] + L-Malate [cytosol]. Malate transport via diffusion (periplasm to cytosol), no gene assigned.
- ATP [cytosol] + H2O [cytosol] + Maltose [extracellular space] → ADP [cytosol] + H+ [cytosol] + Maltose [cytosol] + Phosphate [cytosol]. Maltose transport via ABC system (EC 3.6.3.19), no gene assigned.
- Magnesium [extracellular space] → Magnesium [cytosol]. Magnesium transport in/out via permease (no H+), encoded by WP_088618967.1 or WP_088619325.1.
- H+ [extracellular space] + Mn2+ [extracellular space] → H+ [cytosol] + Mn2+ [cytosol]. Manganese transport in via proton symport, encoded by WP_088621001.1.
- ATP [cytosol] + H2O [cytosol] + Molybdate [extracellular space] → ADP [cytosol] + H+ [cytosol] + Molybdate [cytosol] + Phosphate [cytosol]. Molybdate transport via ABC system (EC 3.6.3.29), encoded by WP_088620081.1.
- 4 H+ [cytosol] + Sodium [cytosol] + NADH [cytosol] + Ubiquinone-8 [cytosol] → NAD+ [cytosol] + Ubiquinol-8 [cytosol] + 3 H+ [periplasm] + Sodium [periplasm]. NADH: quinone oxidoreductas, NQR-type, encoded by WP_019867002.1 and WP_088619124.1 and WP_088619125.1 and WP_088619126.1 and WP_088619127.1 and WP_088619128.1.
- ATP [cytosol] + H2O [cytosol] + Nickel [extracellular space] → ADP [cytosol] + H+ [cytosol] + Nickel [cytosol] + Phosphate [cytosol]. Nickel transport via ABC system (EC 3.6.3.24), no gene assigned.
- H+ [extracellular space] + Nitrate [extracellular space] → H+ [cytosol] + Nitrate [cytosol]. Nitrate transport in via proton symport, no gene assigned.
- H+ [periplasm] + Octadecanoate (n-C18:0) [periplasm] → H+ [cytosol] + Octadecanoate (n-C18:0) [cytosol]. Octadecanoate transport via proton symport, encoded by WP_088621476.1.
- H+ [periplasm] + Octadecenoate (n-C18:1) [periplasm] → H+ [cytosol] + Octadecenoate (n-C18:1) [cytosol]. Octadecenoate transport via proton symport, encoded by WP_088621476.1.
- ATP [cytosol] + H2O [cytosol] + D-Ribose [cytosol] → ADP [cytosol] + H+ [cytosol] + Phosphate [cytosol] + D-Ribose [extracellular space]. D ribose transport out via ABC system, no gene assigned.
- 3 H+ [cytosol] + NAD+ [cytosol] + Ferredoxin (reduced form 4:2) [cytosol] → NADH [cytosol] + 2 H+ [extracellular space] + Ferredoxin (oxidized form 4:2) [cytosol]. Ferredoxin:NAD oxidoreductase ( 2 protons traslocation), encoded by WP_088618839.1 and WP_088618912.1 and WP_088618914.1 and WP_088618915.1 and WP_088618916.1 and WP_088618917.1.
- H+ [extracellular space] + Sulfate [extracellular space] → H+ [cytosol] + Sulfate [cytosol]. Sulfate transport in via proton symport, encoded by WP_088621516.1.
- Sulfur [extracellular space] ⇌ Sulfur [cytosol]. Sulfur diffusion, spontaneous (no gene).
- ATP [cytosol] + H2O [cytosol] + Sulfoacetate [extracellular space] → ADP [cytosol] + H+ [cytosol] + Phosphate [cytosol] + Sulfoacetate [cytosol]. Sulfoacetate transport via ABC system, no gene assigned.
- ATP [cytosol] + H2O [cytosol] + Sulfate [extracellular space] → ADP [cytosol] + H+ [cytosol] + Phosphate [cytosol] + Sulfate [cytosol]. Sulfate transport via ABC system (EC 3.6.3.25), encoded by WP_088621516.1.
- H+ [extracellular space] + Thymine [extracellular space] ⇌ H+ [cytosol] + Thymine [cytosol]. Thymine transport inout via proton symport, no gene assigned.
- ATP [cytosol] + H2O [cytosol] + Thiosulfate [extracellular space] → ADP [cytosol] + H+ [cytosol] + Phosphate [cytosol] + Thiosulfate [cytosol]. Thiosulfate transport via ABC system (EC 3.6.3.25), encoded by WP_088621516.1.
- H+ [periplasm] + Tetradecanoate (n-C14:0) [periplasm] → H+ [cytosol] + Tetradecanoate (n-C14:0) [cytosol]. Tetradecanoate transport via proton symport, no gene assigned.
- Zinc [cytosol] + H+ [extracellular space] + Potassium [extracellular space] → H+ [cytosol] + Potassium [cytosol] + Zinc [extracellular space]. Zinc transport out via antiport, encoded by WP_088621451.1.

Genes: WP_088618991.1, WP_088620425.1, WP_088620868.1, WP_088621451.1, WP_088619325.1, WP_088620685.1, WP_088621579.1, WP_088620321.1, WP_088621437.1, WP_088620121.1, WP_088619606.1, WP_088619513.1, WP_088618967.1, WP_088621001.1, WP_088620081.1, WP_019867002.1, WP_088619124.1, WP_088619125.1, WP_088619126.1, WP_088619127.1, WP_088619128.1, WP_088621476.1, WP_088618839.1, WP_088618912.1, WP_088618914.1, WP_088618915.1, WP_088618916.1, WP_088618917.1, WP_088621516.1